Organism: Mangrovicoccus algicola. Proteins placed by automatic annotation (unreviewed entries).

Member: ethanolamine ammonia-lyase (EC 4.3.1.7). Genes: eutB (ICN82_16780, A0A8J6YZX4), eutC (ICN82_16785, A0A8J6ZCM0)
  ethanolamine = acetaldehyde + NH4(+) [RHEA:15313]

Pathway: ethanolamine degradation (amine and polyamine degradation) in Mangrovicoccus algicola.
